# Glyoxylate and dicarboxylate metabolism - Helicobacter cetorum MIT 00-7128
KEGG pathway hce00630
Organism: Helicobacter cetorum MIT 00-7128 (Prokaryotes > Bacteria > Campylobacterota > Helicobacter)
Projected from a reference pathway through KEGG orthologs, so not all of it need apply to this organism.
Class: Metabolism > Carbohydrate metabolism

Reactions
* Glycolate + Oxygen <=> Glyoxylate + Hydrogen peroxide (R00475, EC 1.1.3.15). Catalysed by glycolate dehydrogenase FAD-linked subunit: HCW_05805.
* Hydrogen peroxide => Oxygen. 2 Hydrogen peroxide <=> Oxygen + 2 H2O (R00009, EC 1.11.1.6). Catalysed by catalase: HCW_04065.
* Glycine => L-Serine. 5,10-Methylenetetrahydrofolate + Glycine + H2O <=> Tetrahydrofolate + L-Serine (R00945, EC 2.1.2.1). Catalysed by glycine hydroxymethyltransferase: HCW_03750.
* Acetyl-CoA + Oxaloacetate <=> Citrate. Citrate + CoA <=> Acetyl-CoA + H2O + Oxaloacetate (R00351, EC 2.3.3.1). Catalysed by citrate synthase: gltA (HCW_00245).
* Citrate <=> cis-Aconitate. Citrate <=> cis-Aconitate + H2O (R01325, EC 4.2.1.3). Catalysed by aconitate hydratase 2 / 2-methylisocitrate dehydratase: HCW_06900.
* cis-Aconitate <=> Isocitrate. Isocitrate <=> cis-Aconitate + H2O (R01900, EC 4.2.1.3). Catalysed by aconitate hydratase 2 / 2-methylisocitrate dehydratase: HCW_06900.
* Formate <=> CO2. Formate + NAD+ <=> H+ + CO2 + NADH (R00519, EC 1.17.1.9). Catalysed by formate dehydrogenase major subunit: HCW_06575; formate dehydrogenase iron-sulfur subunit: HCW_06585; formate dehydrogenase subunit gamma: HCW_06590.
* Glycolate => Glyoxylate. Glycolate + Acceptor <=> Glyoxylate + Reduced acceptor (R00476, EC 1.1.99.14). Catalysed by glycolate dehydrogenase FAD-linked subunit: HCW_05805.
* L-Glutamate => L-Glutamine. ATP + L-Glutamate + Ammonia <=> ADP + Orthophosphate + L-Glutamine (R00253, EC 6.3.1.2). Catalysed by glutamine synthetase: HCW_06785.
* 4-Hydroxy-2-oxoglutarate <=> Pyruvate + Glyoxylate (R00470, EC 4.1.3.42). Catalysed by 2-dehydro-3-deoxyphosphogluconate aldolase / (4S)-4-hydroxy-2-oxoglutarate aldolase: HCW_07975.
* N-Formylderivatives => Formate. 10-Formyltetrahydrofolate + H2O <=> Formate + Tetrahydrofolate (R00944, EC 3.5.1.10). Catalysed by formyltetrahydrofolate deformylase: HCW_01785.

Compounds on the reference map, across all species
Oxygen; CO2; Ammonia; Pyruvate; Acetyl-CoA; L-Glutamate; 2-Oxoglutarate; Hydrogen peroxide; Acetate; Oxaloacetate; Glycine; Succinate; Glyoxylate; Formate; L-Glutamine; L-Serine; Succinyl-CoA; Propanoyl-CoA; Glycerone phosphate; Butanoyl-CoA; (S)-Malate; Citrate; Glycolate; Hydroxypyruvate; 3-Phospho-D-glycerate; Oxalate; D-Glycerate; Glycolaldehyde; Isocitrate; Oxalyl-CoA; Acetoacetyl-CoA; cis-Aconitate; meso-Tartaric acid; 2-Phospho-D-glycerate; (S)-Methylmalonyl-CoA; Formyl-CoA; Crotonoyl-CoA; Pentanoyl-CoA; (R,R)-Tartaric acid; Dihydroxyfumarate; 2-Phosphoglycolate; 4-Hydroxy-2-oxoglutarate; 2-Hydroxy-3-oxopropanoate; D-Ribulose 1,5-bisphosphate; (R)-Methylmalonyl-CoA; Ethylene glycol; Mesaconate; 3-Ethylmalate; 3-Oxalomalate; 3-Propylmalate; Formyl phosphate; 2-Hydroxy-3-oxoadipate; 2-Hydroxy-3-oxosuccinate; trans-2,3-Epoxysuccinate; (R)-3-Hydroxybutanoyl-CoA; L-threo-3-Methylaspartate; L-Malyl-CoA; L-erythro-3-Methylmalyl-CoA; 2-Methylfumaryl-CoA; N-Formylderivatives; (2S)-Ethylmalonyl-CoA; (2S)-Methylsuccinyl-CoA; (2R)-Ethylmalonyl-CoA; D-Ribulose 1-phosphate

Related pathways
* Glycolysis / Gluconeogenesis; Citrate cycle (TCA cycle); Pentose phosphate pathway; Purine metabolism; Alanine, aspartate and glutamate metabolism; Glycine, serine and threonine metabolism; Pyruvate metabolism; Carbon fixation by Calvin cycle; Vitamin B6 metabolism; Nitrogen metabolism
